# Naphthalene degradation - Aliiglaciecola sp. LCG003
KEGG pathway alii00626
Organism: Aliiglaciecola sp. LCG003 (Prokaryotes > Bacteria > other Gammaproteobacteria > Aliiglaciecola)
Projected from a reference pathway through KEGG orthologs, so not all of it need apply to this organism.
Class: Metabolism > Xenobiotics biodegradation and metabolism

Reactions:
  1-Hydroxymethylnaphthalene => 1-Naphthaldehyde. 1-Hydroxymethylnaphthalene + NAD+ <=> 1-Naphthaldehyde + NADH + H+ (R06917, EC 1.1.1.1). Catalysed by S-(hydroxymethyl)glutathione dehydrogenase / alcohol dehydrogenase: QR722_05390; alcohol dehydrogenase, propanol-preferring: adhP (QR722_10930).
  (2-Naphthyl)methanol => 2-Naphthaldehyde. (2-Naphthyl)methanol + NAD+ <=> 2-Naphthaldehyde + NADH + H+ (R06927, EC 1.1.1.1). Catalysed by S-(hydroxymethyl)glutathione dehydrogenase / alcohol dehydrogenase: QR722_05390; alcohol dehydrogenase, propanol-preferring: adhP.
